A KEGG organism pathway
Organism: Blastococcus brunescens (Prokaryotes > Bacteria > Actinomycetota > Blastococcus)
Derived from the reference map by orthology, which does not show that the pathway is active here.

## Reactions
(R)-2-Methylmalate <=> 2-Methylmaleate. (R)-2-Methylmalate <=> 2-Methylmaleate + H2O (R03896, EC 4.2.1.35). Catalysed by 3-isopropylmalate/(R)-2-methylmalate dehydratase small subunit: leuD (U6N30_21895).
2-Methylmaleate <=> D-erythro-3-Methylmalate. 2-Methylmaleate + H2O <=> D-erythro-3-Methylmalate (R03898, EC 4.2.1.35). Catalysed by 3-isopropylmalate/(R)-2-methylmalate dehydratase small subunit: leuD.
D-erythro-3-Methylmalate <=> 2-Oxobutanoate. 2-Oxobutanoate + CO2 + NADH + H+ <=> D-erythro-3-Methylmalate + NAD+ (R00994, EC 1.1.1.85). Catalysed by 3-isopropylmalate dehydrogenase: U6N30_22065, U6N30_32455.
Pyruvate => Parapyruvate. Parapyruvate <=> 2 Pyruvate (R00008, EC 4.1.3.17). Catalysed by 4-hydroxy-4-methyl-2-oxoglutarate aldolase: U6N30_09230.
Pyruvate => (S)-2-Acetolactate. (S)-2-Acetolactate + CO2 <=> 2 Pyruvate (R00226, EC 2.2.1.6). Catalysed by acetolactate synthase I/II/III large subunit: U6N30_22100.
Itaconate <=> Itaconyl-CoA. ATP + Itaconate + CoA <=> ADP + Orthophosphate + Itaconyl-CoA (R02404, EC 6.2.1.5). Catalysed by succinyl-CoA synthetase alpha subunit: sucD (U6N30_24635); succinyl-CoA synthetase beta subunit: U6N30_24645.

This pathway is C5-Branched dibasic acid metabolism - Blastococcus brunescens.
KEGG pathway bbrg00660
Class: Metabolism > Carbohydrate metabolism
